Organism: Pan troglodytes. Proteins placed by automatic annotation (unreviewed entries).

Sub-pathway: AMP from 3',5'-cyclic AMP
Step 1 of 1: 3',5'-cyclic-AMP phosphodiesterase (EC 3.1.4.53). Genes: PDE4B (H2PZ70), PDE4A (H2QFB8), PDE8B (H2QR45), PDE4D (H2QZM9), PDE4C (H2R035)
  3',5'-cyclic AMP + H2O = AMP + H(+) [RHEA:25277]

Not placed at a step:
Other members. Genes: PDE8A (H2QA09), PDE8B (A0A2I3SBP5)

Pathway: 3',5'-cyclic AMP degradation (purine metabolism) in Pan troglodytes.
